A KEGG organism pathway
Organism: Thermococcus chitonophagus (Prokaryotes > Archaea > Methanobacteriota > Thermococcus)
Genes are placed on KEGG's reference pathway by orthology. The organism may not use every step.

[Reaction sequence 1]
(1) UMP <=> UDP. ATP + UMP <=> ADP + UDP (R00158, EC 2.7.4.22). Catalysed by uridylate kinase: CHITON_1669.
(2) UDP <=> UTP. ATP + UDP <=> ADP + UTP (R00156, EC 2.7.4.6). Catalysed by nucleoside-diphosphate kinase: CHITON_0691.
(3) UTP => CTP. ATP + UTP + Ammonia <=> ADP + Orthophosphate + CTP (R00571, EC 6.3.4.2). Catalysed by CTP synthase: CHITON_2078. Alternatively: ATP + UTP + L-Glutamine + H2O <=> ADP + Orthophosphate + CTP + L-Glutamate (R00573, EC 6.3.4.2). Catalysed by CTP synthase: CHITON_2078.
(4) CTP <=> CDP. ATP + CDP <=> ADP + CTP (R00570, EC 2.7.4.6). Catalysed by nucleoside-diphosphate kinase: CHITON_0691.

[Reaction sequence 2 (genes listed for only part of it)]
(1) L-Glutamine => Carbamoyl phosphate. 2 ATP + L-Glutamine + HCO3- + H2O <=> 2 ADP + Orthophosphate + L-Glutamate + Carbamoyl phosphate (R00575, EC 6.3.5.5). Catalysed by carbamoyl-phosphate synthase large subunit: CHITON_1945; carbamoyl-phosphate synthase small subunit: CHITON_1946.
(2) Carbamoyl phosphate => N-Carbamoyl-L-aspartate. Carbamoyl phosphate + L-Aspartate <=> Orthophosphate + N-Carbamoyl-L-aspartate (R01397, EC 2.1.3.2). Catalysed by aspartate carbamoyltransferase catalytic subunit: CHITON_1112; aspartate carbamoyltransferase regulatory subunit: CHITON_1113.
(3) N-Carbamoyl-L-aspartate <=> (S)-Dihydroorotate. (S)-Dihydroorotate + H2O <=> N-Carbamoyl-L-aspartate (R01993, EC 3.5.2.3). Catalysed by dihydroorotase: CHITON_0411.
(4) (S)-Dihydroorotate <=> Orotate. (S)-Dihydroorotate + NAD+ <=> Orotate + H+ + NADH (R01869, EC 1.3.1.14). Catalysed by dihydroorotate dehydrogenase electron transfer subunit: CHITON_0410; dihydroorotate dehydrogenase (NAD+) catalytic subunit: CHITON_1745.
(5) Orotate + 5-Phospho-alpha-D-ribose 1-diphosphate <=> Orotidine 5'-phosphate. Orotidine 5'-phosphate + Diphosphate <=> Orotate + 5-Phospho-alpha-D-ribose 1-diphosphate (R01870, EC 2.4.2.10). Catalysed by orotate phosphoribosyltransferase: CHITON_1464.
(6) Orotidine 5'-phosphate => UMP. Reaction R00965. No gene is listed for this step.

[Reaction sequence 3]
(1) ADP => dADP. dADP + Thioredoxin disulfide + H2O <=> Thioredoxin + ADP (R02017, EC 1.17.4.1). Catalysed by ribonucleoside-diphosphate reductase alpha chain: CHITON_0534.
(2) dADP => dATP. ATP + dADP <=> ADP + dATP (R01137, EC 2.7.4.6). Catalysed by nucleoside-diphosphate kinase: CHITON_0691.
(3) New starting compound: GDP => dGDP. dGDP + Thioredoxin disulfide + H2O <=> GDP + Thioredoxin (R02019, EC 1.17.4.1). Catalysed by ribonucleoside-diphosphate reductase alpha chain: CHITON_0534.
(4) dGDP => dGTP. ATP + dGDP <=> ADP + dGTP (R01857, EC 2.7.4.6). Catalysed by nucleoside-diphosphate kinase: CHITON_0691.
(5) New starting compound: CDP => dCDP. dCDP + Thioredoxin disulfide + H2O <=> Thioredoxin + CDP (R02024, EC 1.17.4.1). Catalysed by ribonucleoside-diphosphate reductase alpha chain: CHITON_0534.
(6) dCDP <=> dCTP. ATP + dCDP <=> ADP + dCTP (R02326, EC 2.7.4.6). Catalysed by nucleoside-diphosphate kinase: CHITON_0691.
(7) New starting compound: UDP => dUDP. dUDP + Thioredoxin disulfide + H2O <=> Thioredoxin + UDP (R02018, EC 1.17.4.1). Catalysed by ribonucleoside-diphosphate reductase alpha chain: CHITON_0534.
(8) dUDP <=> dUTP. ATP + dUDP <=> ADP + dUTP (R02331, EC 2.7.4.6). Catalysed by nucleoside-diphosphate kinase: CHITON_0691.

[Further reactions]
dTMP => dTDP. ATP + dTMP <=> ADP + dTDP (R02094, EC 2.7.4.9). Catalysed by dTMP kinase: CHITON_1932.
dTDP <=> dTTP. ATP + dTDP <=> ADP + dTTP (R02093, EC 2.7.4.6). Catalysed by nucleoside-diphosphate kinase: CHITON_0691.
Uracil => UMP. UMP + Diphosphate <=> Uracil + 5-Phospho-alpha-D-ribose 1-diphosphate (R00966, EC 2.4.2.9). Catalysed by uracil phosphoribosyltransferase: CHITON_1550.
UMP => Uracil. UMP + Orthophosphate <=> Uracil + D-Ribose 1,5-bisphosphate (R10838, EC 2.4.2.57). Catalysed by AMP phosphorylase: CHITON_1834.
dUMP => dUDP. ATP + dUMP <=> ADP + dUDP (R02098, EC 2.7.4.9). Catalysed by dTMP kinase: CHITON_1932.
dTTP => dTMP. dTTP + H2O <=> dTMP + Diphosphate (R11323, EC 3.6.1.-). Catalysed by nucleoside triphosphate pyrophosphatase: CHITON_0437.
UTP => UMP. UTP + H2O <=> UMP + Diphosphate (R00662, EC 3.6.1.-). Catalysed by nucleoside triphosphate pyrophosphatase: CHITON_0437.
UTP => dUTP. UTP + Formate <=> dUTP + CO2 + H2O (R11635, EC 1.1.98.6). Catalysed by ribonucleoside-triphosphate reductase (formate): CHITON_0096.
CTP => CMP. CTP + H2O <=> CMP + Diphosphate (R00515, EC 3.6.1.-). Catalysed by nucleoside triphosphate pyrophosphatase: CHITON_0437.
CMP <=> CDP. ATP + CMP <=> ADP + CDP (R00512, EC 2.7.4.25). Catalysed by CMP/dCMP kinase: CHITON_1502.
CMP => Cytosine. CMP + Orthophosphate <=> Cytosine + D-Ribose 1,5-bisphosphate (R10837, EC 2.4.2.57). Catalysed by AMP phosphorylase: CHITON_1834.
dCMP => dUMP. dCMP + H2O <=> dUMP + Ammonia (R01663, EC 3.5.4.12). Catalysed by dCMP deaminase: CHITON_1825.
dCMP <=> dCDP. ATP + dCMP <=> ADP + dCDP (R01665, EC 2.7.4.25). Catalysed by CMP/dCMP kinase: CHITON_1502.
2'-Deoxy-5-hydroxymethylcytidine-5'-diphosphate => 2'-Deoxy-5-hydroxymethylcytidine-5'-triphosphate. 2'-Deoxy-5-hydroxymethylcytidine-5'-diphosphate + ATP <=> 2'-Deoxy-5-hydroxymethylcytidine-5'-triphosphate + ADP (R00139, EC 2.7.4.6). Catalysed by nucleoside-diphosphate kinase: CHITON_0691.
dCTP => dUTP. dCTP + H2O <=> dUTP + Ammonia (R02325, EC 3.5.4.13). Catalysed by dCTP deaminase: CHITON_0067.
CTP => dCTP. CTP + Formate <=> dCTP + CO2 + H2O (R11636, EC 1.1.98.6). Catalysed by ribonucleoside-triphosphate reductase (formate): CHITON_0096.

The pathway described above: Pyrimidine metabolism - Thermococcus chitonophagus
KEGG pathway tch00240
Class: Metabolism > Nucleotide metabolism

[Modules complete in this genome]
Pyrimidine ribonucleotide biosynthesis, UMP => UDP/UTP,CDP/CTP (M00052)
Pentose bisphosphate pathway (nucleoside degradation), archaea, nucleoside/NMP => 3-PGA/glycerone phosphate (M00968)
